S-adenosylmethioninamine biosynthesis in Macrococcus bovicus

Class: Amine and polyamine biosynthesis. Proteins placed by automatic annotation (unreviewed entries).

Sub-pathway: S-adenosylmethioninamine from S-adenosyl-L-methionine
Step 1 of 1: adenosylmethionine decarboxylase (EC 4.1.1.50). Genes: speH (ERX55_06960, A0A4R6BZF4)
  S-adenosyl-L-methionine + H(+) = S-adenosyl 3-(methylsulfanyl)propylamine + CO2 [RHEA:15981]
